Vitamin B2 metabolism in Lachnospiraceae nov ERR2221263
Subsystem of AGORA2 Lachnospiraceae nov ERR2221263, a genome-scale metabolic model of Lachnospiraceae nov ERR2221263, version 2.01. It holds 3 reactions and 4 genes.
Reactions are grouped by the subsystem they have in other AGORA2 strains.

- ATP + GTP -> AMP + Guanosine 3-diphosphate 5-triphosphate + proton in the cytoplasm. GTP diphosphokinase (EC 2.7.6.5), encoded by ERR2221263.contigs.RAST.CDS.511 or ERR2221263.contigs.RAST.CDS.1478 or ERR2221263.contigs.RAST.CDS.2041.
- ATP + Riboflavin -> ADP + FMN + proton in the cytoplasm. Riboflavin Kinase (EC 2.7.1.26), encoded by ERR2221263.contigs.RAST.CDS.1584 and ERR2221263.contigs.RAST.CDS.1584.
- ATP + FMN + proton -> Flavin adenine dinucleotide oxidized + Diphosphate in the cytoplasm. FMN Adenylyltransferase (EC 2.7.7.2), encoded by ERR2221263.contigs.RAST.CDS.1584 and ERR2221263.contigs.RAST.CDS.1584.